A KEGG organism pathway
Organism: Brucella melitensis bv. 1 16M (Prokaryotes > Bacteria > Alphaproteobacteria > Brucella)
Derived from the reference map by orthology, which does not show that the pathway is active here.

Reactions:
  L-Asparagine => L-Aspartate. L-Asparagine + H2O <=> L-Aspartate + Ammonia (R00485, EC 3.5.1.1). Catalysed by L-asparaginase: BMEI0105, BMEI0107.
  Glycine <=> L-Serine. 5,10-Methylenetetrahydrofolate + Glycine + H2O <=> Tetrahydrofolate + L-Serine (R00945, EC 2.1.2.1). Catalysed by glycine hydroxymethyltransferase: BMEI1191, BMEI1192.

Name of this pathway: Cyanoamino acid metabolism - Brucella melitensis bv. 1 16M
KEGG pathway bme00460
Class: Metabolism > Metabolism of other amino acids
